AGORA2 Dorea longicatena ERR2221271: Beta-alanine metabolism
Organism: Dorea longicatena ERR2221271
4 reactions and 2 genes.

- 4-Aminobutanal + H2O + NAD+ -> 4-Aminobutanoate + 2 H+ + NADH in the cytosol. Aminobutyraldehyde Dehydrogenase (EC 1.2.1.-, 1.2.1.19, 1.2.1.3), encoded by ERR2221271.contigs.RAST.CDS.653.
- 4-Aminobutanal + H2O + NADP+ <-> 4-Aminobutanoate + 2 H+ + NADPH in the cytosol. 4-Aminobutyraldehyde:nad[c]+ oxidoreductase (EC 1.2.1.3), encoded by ERR2221271.contigs.RAST.CDS.653.
- L-aspartate + H+ -> beta-alanine + CO2 in the cytosol. Aspartate 1-Decarboxylase (EC 4.1.1.11, 4.1.1.15), encoded by ERR2221271.contigs.RAST.CDS.376.
- beta-Aminopropion aldehyde + H2O + NAD+ -> beta-alanine + 2 H+ + NADH in the cytosol. Beta-Aminopropion Aldehyde:NAD+ Oxidoreductase, encoded by ERR2221271.contigs.RAST.CDS.653.

Genes: ERR2221271.contigs.RAST.CDS.653, ERR2221271.contigs.RAST.CDS.376